GSMUA_Achr10G31090_001 targets (part 3 of 5)
Musa acuminata, PlantRegMap

Method: promoter scan with the factor's binding motif, no further support

Genes with the motif in their promoter, continued:
GSMUA_Achr2G22630_001, GSMUA_Achr11G21880_001, GSMUA_Achr5G13690_001, GSMUA_Achr8G16740_001, GSMUA_Achr7G13470_001, GSMUA_AchrUn_randomG10380_001, GSMUA_AchrUn_randomG18630_001, GSMUA_Achr10G16850_001, GSMUA_AchrUn_randomG10880_001, GSMUA_Achr7G08960_001, GSMUA_Achr4G23140_001, GSMUA_Achr3G01630_001, GSMUA_Achr1G06370_001, GSMUA_Achr11G17890_001, GSMUA_Achr8G16110_001, GSMUA_Achr10G07610_001, GSMUA_Achr5G17830_001, GSMUA_Achr4G12720_001, GSMUA_Achr6G27310_001, GSMUA_Achr8G31680_001, GSMUA_AchrUn_randomG05510_001, GSMUA_Achr2G00910_001, GSMUA_Achr6G00060_001, GSMUA_Achr5G25140_001, GSMUA_Achr5G05810_001,
GSMUA_Achr8G05270_001, GSMUA_AchrUn_randomG26650_001, GSMUA_Achr6G13100_001, GSMUA_AchrUn_randomG23470_001, GSMUA_Achr2G22490_001, GSMUA_Achr7G04890_001, GSMUA_Achr9G10900_001, GSMUA_Achr11G04260_001, GSMUA_Achr4G11650_001, GSMUA_Achr3G12160_001, GSMUA_Achr4G28490_001, GSMUA_Achr1G27390_001, GSMUA_Achr3G14600_001, GSMUA_Achr9G00910_001, GSMUA_Achr8G25620_001, GSMUA_Achr3G22190_001, GSMUA_AchrUn_randomG05400_001, GSMUA_Achr1G06180_001, GSMUA_Achr4G23840_001, GSMUA_Achr8G05890_001, GSMUA_Achr3G24130_001, GSMUA_Achr9G00970_001, GSMUA_Achr6G03610_001, GSMUA_AchrUn_randomG09190_001, GSMUA_Achr4G19090_001,
GSMUA_Achr5G15722_001, GSMUA_Achr2G08220_001, GSMUA_Achr1G08420_001, GSMUA_Achr6G21140_001, GSMUA_AchrUn_randomG27470_001, GSMUA_Achr10G28830_001, GSMUA_Achr9G10330_001, GSMUA_Achr1G21280_001, GSMUA_Achr6G09070_001, GSMUA_Achr7G00590_001, GSMUA_Achr7G00660_001, GSMUA_Achr4G08570_001, GSMUA_Achr10G30200_001, GSMUA_Achr10G24680_001, GSMUA_Achr2G18230_001, GSMUA_Achr4G06660_001, GSMUA_Achr1G17670_001, GSMUA_Achr8G00440_001, GSMUA_Achr3G19620_001, GSMUA_Achr3G30960_001, GSMUA_Achr3G26350_001, GSMUA_Achr8G04520_001, GSMUA_Achr7G19620_001, GSMUA_Achr1G26550_001, GSMUA_AchrUn_randomG11620_001,
GSMUA_AchrUn_randomG00850_001, GSMUA_Achr8G21120_001, GSMUA_Achr3G24560_001, GSMUA_Achr9G06870_001, GSMUA_Achr1G21220_001, GSMUA_Achr2G15040_001, GSMUA_Achr2G11240_001, GSMUA_Achr6G34990_001, GSMUA_Achr1G20630_001, GSMUA_Achr1G05810_001, GSMUA_Achr5G11562_001, GSMUA_Achr4G32500_001, GSMUA_Achr6G07560_001, GSMUA_Achr6G11670_001, GSMUA_Achr1G09240_001, GSMUA_Achr3G10210_001, GSMUA_Achr6G14140_001, GSMUA_Achr3G10400_001, GSMUA_AchrUn_randomG04300_001, GSMUA_Achr1G04680_001, GSMUA_Achr5G08800_001, GSMUA_Achr8G24240_001, GSMUA_Achr3G13410_001, GSMUA_Achr10G00480_001, GSMUA_Achr9G22220_001,
GSMUA_Achr5G13370_001, GSMUA_Achr6G05560_001, GSMUA_Achr8G02200_001, GSMUA_Achr6G35330_001, GSMUA_Achr6G18900_001, GSMUA_Achr7G21010_001, GSMUA_Achr10G06750_001, GSMUA_Achr5G17020_001, GSMUA_Achr10G04370_001, GSMUA_AchrUn_randomG10250_001, GSMUA_Achr8G06950_001, GSMUA_Achr1G21230_001, GSMUA_Achr8G27570_001, GSMUA_Achr1G20670_001, GSMUA_Achr7G09850_001, GSMUA_Achr4G28510_001, GSMUA_Achr1G22600_001, GSMUA_Achr8G07280_001, GSMUA_Achr2G05410_001, GSMUA_Achr4G12960_001, GSMUA_Achr7G11400_001, GSMUA_Achr4G24060_001, GSMUA_Achr6G08100_001, GSMUA_Achr2G22130_001, GSMUA_Achr7G03760_001,
GSMUA_Achr10G20030_001, GSMUA_Achr6G04270_001, GSMUA_Achr3G07180_001, GSMUA_Achr4G22280_001, GSMUA_Achr11G20380_001, GSMUA_Achr6G35940_001, GSMUA_Achr10G04820_001, GSMUA_AchrUn_randomG14950_001, GSMUA_Achr5G10160_001, GSMUA_Achr6G01330_001, GSMUA_Achr1G05090_001, GSMUA_Achr2G05230_001, GSMUA_AchrUn_randomG27640_001, GSMUA_Achr4G22980_001, GSMUA_Achr8G16840_001, GSMUA_Achr5G21230_001, GSMUA_Achr4G33090_001, GSMUA_Achr4G27130_001, GSMUA_Achr11G07680_001, GSMUA_Achr4G21510_001, GSMUA_Achr1G10890_001, GSMUA_Achr10G01020_001, GSMUA_Achr11G23400_001, GSMUA_Achr9G05360_001, GSMUA_Achr10G10260_001,
GSMUA_Achr3G30030_001, GSMUA_Achr10G12110_001, GSMUA_Achr11G12960_001, GSMUA_Achr2G15680_001, GSMUA_Achr6G06680_001, GSMUA_Achr4G09050_001, GSMUA_AchrUn_randomG11240_001, GSMUA_Achr1G25720_001, GSMUA_Achr2G10500_001, GSMUA_Achr9G08610_001, GSMUA_Achr8G24790_001, GSMUA_Achr6G23230_001, GSMUA_Achr2G20220_001, GSMUA_Achr11G21800_001, GSMUA_Achr8G19420_001, GSMUA_Achr6G07020_001, GSMUA_Achr2G12030_001, GSMUA_AchrUn_randomG18800_001, GSMUA_Achr6G33180_001, GSMUA_Achr3G09280_001, GSMUA_Achr4G12270_001, GSMUA_Achr11G22960_001, GSMUA_Achr11G05170_001, GSMUA_Achr5G04310_001, GSMUA_Achr9G10032_001,
GSMUA_Achr4G19760_001, GSMUA_AchrUn_randomG21070_001, GSMUA_Achr11G19810_001, GSMUA_Achr11G07852_001, GSMUA_Achr3G13710_001, GSMUA_AchrUn_randomG06670_001, GSMUA_Achr6G14590_001, GSMUA_Achr11G09770_001, GSMUA_Achr2G15180_001, GSMUA_Achr2G12650_001, GSMUA_Achr10G25160_001, GSMUA_Achr4G02910_001, GSMUA_Achr7G18590_001, GSMUA_AchrUn_randomG06420_001, GSMUA_Achr3G27560_001, GSMUA_Achr2G11340_001, GSMUA_Achr7G01100_001, GSMUA_Achr8G18860_001, GSMUA_Achr8G30850_001, GSMUA_Achr9G09170_001, GSMUA_Achr3G32100_001, GSMUA_Achr11G06272_001, GSMUA_Achr11G22170_001, GSMUA_Achr1G05460_001, GSMUA_Achr7G05730_001,
GSMUA_Achr8G16790_001, GSMUA_Achr8G26040_001, GSMUA_Achr1G00340_001, GSMUA_Achr5G09160_001, GSMUA_Achr9G05590_001, GSMUA_Achr5G21030_001, GSMUA_Achr9G10780_001, GSMUA_Achr3G26550_001, GSMUA_Achr11G13600_001, GSMUA_Achr6G07820_001, GSMUA_Achr1G22750_001, GSMUA_Achr10G24420_001, GSMUA_Achr9G04060_001, GSMUA_Achr8G22260_001, GSMUA_Achr8G09750_001, GSMUA_Achr10G00670_001, GSMUA_Achr10G16530_001, GSMUA_AchrUn_randomG12910_001, GSMUA_Achr5G02290_001, GSMUA_Achr4G04760_001, GSMUA_Achr8G32040_001, GSMUA_Achr4G10540_001, GSMUA_Achr6G07840_001, GSMUA_Achr2G10160_001, GSMUA_Achr6G10310_001,
GSMUA_Achr5G12460_001, GSMUA_Achr3G18710_001, GSMUA_AchrUn_randomG00470_001, GSMUA_Achr3G07020_001, GSMUA_Achr7G21260_001, GSMUA_Achr9G17330_001, GSMUA_Achr10G13210_001, GSMUA_Achr5G04050_001, GSMUA_AchrUn_randomG01310_001, GSMUA_Achr9G10380_001, GSMUA_Achr6G31860_001, GSMUA_Achr10G25570_001, GSMUA_Achr6G25770_001, GSMUA_Achr2G06170_001, GSMUA_Achr6G35660_001, GSMUA_Achr4G02990_001, GSMUA_Achr5G12920_001, GSMUA_Achr3G02600_001, GSMUA_Achr11G03800_001, GSMUA_Achr4G10120_001, GSMUA_Achr6G22240_001, GSMUA_Achr8G08760_001, GSMUA_Achr11G15380_001, GSMUA_Achr6G33650_001, GSMUA_Achr2G19470_001,
GSMUA_Achr1G24720_001, GSMUA_Achr9G10490_001, GSMUA_Achr9G30210_001, GSMUA_Achr2G02240_001, GSMUA_Achr8G27840_001, GSMUA_Achr6G35240_001, GSMUA_Achr8G33780_001, GSMUA_Achr4G32460_001, GSMUA_Achr10G20110_001, GSMUA_Achr5G12370_001, GSMUA_AchrUn_randomG28480_001, GSMUA_Achr9G06730_001, GSMUA_Achr11G05200_001, GSMUA_Achr1G22500_001, GSMUA_Achr7G11830_001, GSMUA_Achr11G03760_001, GSMUA_Achr3G13470_001, GSMUA_Achr5G16570_001, GSMUA_Achr3G05110_001, GSMUA_Achr5G24270_001, GSMUA_Achr6G06230_001, GSMUA_Achr2G16210_001, GSMUA_Achr5G02050_001, GSMUA_Achr4G01810_001, GSMUA_Achr5G24930_001,
GSMUA_Achr9G21170_001, GSMUA_Achr8G17020_001, GSMUA_Achr4G15290_001, GSMUA_Achr11G25640_001, GSMUA_Achr8G20850_001, GSMUA_Achr11G00890_001, GSMUA_Achr10G19630_001, GSMUA_Achr7G02520_001, GSMUA_AchrUn_randomG22600_001, GSMUA_Achr7G06490_001, GSMUA_Achr1G18540_001, GSMUA_Achr2G14930_001, GSMUA_Achr7G21380_001, GSMUA_Achr2G00990_001, GSMUA_Achr2G07512_001, GSMUA_AchrUn_randomG00740_001, GSMUA_Achr4G13080_001, GSMUA_Achr7G00850_001, GSMUA_Achr4G32340_001, GSMUA_Achr4G10830_001, GSMUA_Achr6G30700_001, GSMUA_Achr10G22020_001, GSMUA_Achr3G29840_001, GSMUA_Achr8G25320_001, GSMUA_Achr11G00990_001,
GSMUA_Achr4G24630_001, GSMUA_Achr3G03920_001, GSMUA_AchrUn_randomG27460_001, GSMUA_Achr8G12270_001, GSMUA_Achr4G14880_001, GSMUA_Achr10G19640_001, GSMUA_Achr3G04680_001, GSMUA_AchrUn_randomG16220_001, GSMUA_Achr5G29260_001, GSMUA_Achr6G26040_001, GSMUA_AchrUn_randomG15580_001, GSMUA_Achr4G14910_001, GSMUA_Achr6G27560_001, GSMUA_Achr6G02840_001, GSMUA_Achr3G28120_001, GSMUA_Achr1G03260_001, GSMUA_Achr5G05520_001, GSMUA_Achr9G06160_001, GSMUA_Achr8G13390_001, GSMUA_Achr4G23640_001, GSMUA_Achr10G06120_001, GSMUA_Achr7G12170_001, GSMUA_Achr3G09930_001, GSMUA_Achr1G19630_001, GSMUA_Achr6G30620_001,
GSMUA_Achr6G31060_001, GSMUA_Achr6G28030_001, GSMUA_AchrUn_randomG09650_001, GSMUA_Achr8G16230_001, GSMUA_Achr6G18650_001, GSMUA_AchrUn_randomG05810_001, GSMUA_Achr10G17130_001, GSMUA_Achr9G17440_001, GSMUA_Achr8G08180_001, GSMUA_Achr9G27302_001, GSMUA_Achr10G21440_001, GSMUA_Achr5G05130_001, GSMUA_Achr1G07670_001, GSMUA_Achr4G27530_001, GSMUA_Achr6G09960_001, GSMUA_Achr10G14980_001, GSMUA_Achr7G17450_001, GSMUA_Achr11G04650_001, GSMUA_Achr9G27370_001, GSMUA_Achr9G09730_001, GSMUA_Achr9G19390_001, GSMUA_Achr8G33100_001, GSMUA_Achr5G08720_001, GSMUA_Achr1G14680_001, GSMUA_Achr11G10760_001,
GSMUA_Achr4G20750_001, GSMUA_Achr6G01960_001, GSMUA_Achr5G20510_001, GSMUA_AchrUn_randomG11330_001, GSMUA_Achr3G02050_001, GSMUA_Achr10G05530_001, GSMUA_Achr10G22160_001, GSMUA_Achr8G20600_001, GSMUA_Achr2G22560_001, GSMUA_Achr11G02070_001, GSMUA_Achr3G18540_001, GSMUA_Achr3G31370_001, GSMUA_Achr2G07220_001, GSMUA_Achr8G18780_001, GSMUA_AchrUn_randomG06840_001, GSMUA_Achr5G10890_001, GSMUA_Achr2G07200_001, GSMUA_Achr11G01880_001, GSMUA_Achr4G19940_001, GSMUA_Achr6G22290_001, GSMUA_Achr6G20710_001, GSMUA_AchrUn_randomG08730_001, GSMUA_Achr8G13550_001, GSMUA_Achr4G06520_001, GSMUA_Achr9G18680_001,
GSMUA_Achr3G21140_001, GSMUA_Achr11G22910_001, GSMUA_AchrUn_randomG15700_001, GSMUA_Achr7G20100_001, GSMUA_Achr1G19010_001, GSMUA_Achr7G18930_001, GSMUA_Achr10G13930_001, GSMUA_Achr9G26200_001, GSMUA_Achr5G06110_001, GSMUA_Achr5G20480_001, GSMUA_Achr9G23350_001, GSMUA_Achr10G29402_001, GSMUA_Achr1G08210_001, GSMUA_Achr3G05920_001, GSMUA_Achr7G05180_001, GSMUA_Achr7G18300_001, GSMUA_Achr4G19840_001, GSMUA_Achr10G02550_001, GSMUA_Achr8G28340_001, GSMUA_Achr4G00630_001, GSMUA_Achr9G03750_001, GSMUA_Achr9G30900_001, GSMUA_Achr8G03830_001, GSMUA_Achr10G05650_001, GSMUA_Achr2G16680_001,
GSMUA_AchrUn_randomG08430_001, GSMUA_Achr7G17880_001, GSMUA_Achr6G03690_001, GSMUA_Achr6G08240_001, GSMUA_AchrUn_randomG11860_001, GSMUA_Achr4G16540_001, GSMUA_Achr7G05210_001, GSMUA_Achr10G28330_001, GSMUA_Achr8G24130_001, GSMUA_Achr7G12640_001, GSMUA_Achr9G24610_001, GSMUA_Achr1G23260_001, GSMUA_AchrUn_randomG21090_001, GSMUA_Achr10G20820_001, GSMUA_AchrUn_randomG10540_001, GSMUA_Achr4G08490_001, GSMUA_Achr8G20300_001, GSMUA_Achr5G17350_001, GSMUA_Achr11G23900_001, GSMUA_Achr9G20760_001, GSMUA_Achr4G04130_001, GSMUA_Achr5G01660_001, GSMUA_Achr11G12890_001, GSMUA_Achr3G09500_001, GSMUA_Achr10G26490_001,
GSMUA_Achr6G35840_001, GSMUA_Achr5G22920_001, GSMUA_Achr6G33790_001, GSMUA_Achr1G11510_001, GSMUA_AchrUn_randomG04380_001, GSMUA_Achr5G00350_001, GSMUA_Achr2G21530_001, GSMUA_Achr10G02650_001, GSMUA_AchrUn_randomG21250_001, GSMUA_Achr3G29620_001, GSMUA_Achr9G02080_001, GSMUA_Achr3G05010_001, GSMUA_Achr3G11560_001, GSMUA_Achr1G07380_001, GSMUA_Achr5G26950_001, GSMUA_AchrUn_randomG07750_001, GSMUA_Achr3G01720_001, GSMUA_Achr2G06600_001, GSMUA_AchrUn_randomG08550_001, GSMUA_Achr2G18920_001, GSMUA_Achr10G30070_001, GSMUA_Achr1G27400_001, GSMUA_Achr10G05420_001, GSMUA_Achr8G16810_001, GSMUA_Achr5G27920_001,
GSMUA_Achr8G10170_001, GSMUA_Achr8G28030_001, GSMUA_Achr10G15340_001, GSMUA_Achr8G17990_001, GSMUA_Achr8G08790_001, GSMUA_Achr10G07960_001, GSMUA_Achr6G02800_001, GSMUA_Achr3G17020_001, GSMUA_Achr6G17850_001, GSMUA_Achr3G11450_001, GSMUA_Achr10G24130_001, GSMUA_AchrUn_randomG11090_001, GSMUA_Achr6G17840_001, GSMUA_Achr6G35820_001, GSMUA_Achr8G11770_001, GSMUA_Achr11G23520_001, GSMUA_Achr7G10340_001, GSMUA_Achr1G01610_001, GSMUA_Achr10G07970_001, GSMUA_Achr3G28150_001, GSMUA_Achr7G16500_001, GSMUA_Achr11G24720_001, GSMUA_Achr6G36810_001, GSMUA_Achr1G03060_001, GSMUA_Achr6G00410_001,
GSMUA_Achr3G30210_001, GSMUA_Achr10G05330_001, GSMUA_Achr8G05810_001, GSMUA_AchrUn_randomG25120_001, GSMUA_Achr4G29480_001, GSMUA_Achr4G21110_001, GSMUA_Achr6G36620_001, GSMUA_Achr11G26550_001, GSMUA_Achr5G16010_001, GSMUA_Achr4G16600_001, GSMUA_Achr3G29830_001, GSMUA_Achr9G23770_001, GSMUA_Achr4G23940_001, GSMUA_Achr3G07340_001, GSMUA_Achr6G02190_001, GSMUA_Achr9G01110_001, GSMUA_Achr4G18460_001, GSMUA_Achr2G02340_001, GSMUA_Achr4G27210_001, GSMUA_Achr8G23840_001, GSMUA_Achr2G17150_001, GSMUA_Achr1G26000_001, GSMUA_Achr9G05670_001, GSMUA_Achr6G26720_001, GSMUA_Achr4G00070_001,
GSMUA_Achr2G19920_001, GSMUA_Achr5G28820_001, GSMUA_Achr6G31680_001, GSMUA_Achr4G12320_001, GSMUA_Achr10G18850_001, GSMUA_AchrUn_randomG09180_001, GSMUA_Achr4G25790_001, GSMUA_Achr11G26220_001, GSMUA_Achr10G00420_001, GSMUA_Achr11G22050_001, GSMUA_Achr4G17050_001, GSMUA_Achr3G25150_001, GSMUA_Achr9G13150_001, GSMUA_Achr4G04650_001, GSMUA_Achr10G20310_001, GSMUA_Achr6G10770_001, GSMUA_Achr5G02910_001, GSMUA_Achr11G11930_001, GSMUA_Achr10G00780_001, GSMUA_AchrUn_randomG12490_001, GSMUA_Achr7G05710_001, GSMUA_Achr5G27930_001, GSMUA_Achr9G16430_001, GSMUA_Achr5G27960_001, GSMUA_Achr4G31500_001,
GSMUA_Achr1G03780_001, GSMUA_Achr11G00980_001, GSMUA_Achr11G11420_001, GSMUA_AchrUn_randomG16870_001, GSMUA_Achr11G09260_001, GSMUA_Achr4G13970_001, GSMUA_Achr1G16650_001, GSMUA_Achr5G11880_001, GSMUA_Achr9G05110_001, GSMUA_Achr11G17110_001, GSMUA_Achr11G12170_001, GSMUA_Achr4G11740_001, GSMUA_Achr8G15320_001, GSMUA_Achr5G01450_001, GSMUA_Achr2G15940_001, GSMUA_Achr10G30340_001, GSMUA_Achr8G12030_001, GSMUA_Achr3G23050_001, GSMUA_Achr1G23140_001, GSMUA_Achr5G09070_001, GSMUA_Achr8G21380_001, GSMUA_Achr8G12120_001, GSMUA_Achr9G10040_001, GSMUA_Achr9G17450_001, GSMUA_Achr6G23260_001,
GSMUA_Achr10G08840_001, GSMUA_Achr10G30330_001, GSMUA_Achr1G16210_001, GSMUA_Achr3G03080_001, GSMUA_Achr7G10790_001, GSMUA_AchrUn_randomG07940_001, GSMUA_Achr7G00160_001, GSMUA_Achr7G19730_001, GSMUA_Achr11G00100_001, GSMUA_Achr9G28270_001, GSMUA_Achr1G03520_001, GSMUA_AchrUn_randomG20880_001, GSMUA_Achr11G23030_001, GSMUA_Achr10G30530_001, GSMUA_Achr4G05820_001, GSMUA_Achr11G19080_001, GSMUA_Achr3G11290_001, GSMUA_Achr3G11750_001, GSMUA_Achr3G14270_001, GSMUA_Achr4G06640_001, GSMUA_Achr4G07460_001, GSMUA_Achr4G27540_001, GSMUA_Achr11G21810_001, GSMUA_Achr4G11150_001, GSMUA_Achr1G20760_001,
GSMUA_Achr10G11080_001, GSMUA_Achr4G33150_001, GSMUA_Achr7G05700_001, GSMUA_Achr11G20040_001, GSMUA_Achr10G18110_001, GSMUA_Achr2G14940_001, GSMUA_Achr10G22400_001, GSMUA_Achr3G09590_001, GSMUA_Achr8G04180_001, GSMUA_Achr2G12700_001, GSMUA_Achr9G27260_001, GSMUA_Achr10G12120_001, GSMUA_Achr6G30210_001, GSMUA_Achr1G24330_001, GSMUA_Achr8G27800_001, GSMUA_Achr6G06850_001, GSMUA_AchrUn_randomG10850_001, GSMUA_Achr1G11660_001, GSMUA_Achr7G08040_001, GSMUA_Achr1G06710_001, GSMUA_Achr4G02570_001, GSMUA_Achr8G06510_001, GSMUA_Achr5G15880_001, GSMUA_Achr1G08250_001, GSMUA_Achr4G20210_001,
GSMUA_Achr8G26680_001, GSMUA_Achr3G04550_001, GSMUA_AchrUn_randomG17460_001, GSMUA_Achr6G00170_001, GSMUA_Achr7G18720_001, GSMUA_Achr7G13260_001, GSMUA_Achr7G01250_001, GSMUA_Achr6G09910_001, GSMUA_Achr10G16280_001, GSMUA_Achr8G16470_001, GSMUA_Achr1G27250_001, GSMUA_Achr11G00440_001, GSMUA_Achr8G18580_001, GSMUA_Achr8G05250_001, GSMUA_Achr3G22660_001, GSMUA_Achr1G22220_001, GSMUA_Achr8G24410_001, GSMUA_Achr1G18160_001, GSMUA_Achr7G17910_001, GSMUA_Achr6G15790_001, GSMUA_Achr3G16320_001, GSMUA_Achr5G10580_001, GSMUA_Achr2G22070_001, GSMUA_Achr9G01060_001, GSMUA_Achr1G05400_001,
GSMUA_Achr7G11940_001, GSMUA_Achr4G30360_001, GSMUA_Achr8G30210_001, GSMUA_Achr9G06950_001, GSMUA_Achr5G00540_001, GSMUA_Achr6G15392_001, GSMUA_Achr5G12050_001, GSMUA_Achr8G23700_001, GSMUA_AchrUn_randomG01150_001, GSMUA_Achr2G15270_001, GSMUA_Achr9G08780_001, GSMUA_Achr5G20650_001, GSMUA_Achr11G17070_001, GSMUA_Achr1G07250_001, GSMUA_Achr11G26680_001, GSMUA_Achr10G13720_001, GSMUA_Achr10G24090_001, GSMUA_Achr6G04010_001, GSMUA_Achr10G08970_001, GSMUA_Achr5G27500_001, GSMUA_Achr9G25490_001, GSMUA_Achr10G29020_001, GSMUA_Achr8G05280_001, GSMUA_Achr11G17240_001, GSMUA_Achr2G00520_001,
GSMUA_Achr1G05520_001, GSMUA_Achr2G12880_001, GSMUA_Achr2G03790_001, GSMUA_Achr3G10000_001, GSMUA_Achr9G23340_001, GSMUA_Achr6G13520_001, GSMUA_Achr5G05730_001, GSMUA_Achr2G16980_001, GSMUA_Achr8G23410_001, GSMUA_Achr5G22380_001, GSMUA_Achr6G32860_001, GSMUA_Achr3G29640_001, GSMUA_Achr10G31490_001, GSMUA_AchrUn_randomG03440_001, GSMUA_Achr6G19080_001, GSMUA_Achr7G07610_001, GSMUA_Achr4G12420_001, GSMUA_Achr8G03430_001, GSMUA_Achr1G25830_001, GSMUA_Achr2G19040_001, GSMUA_Achr6G13290_001, GSMUA_AchrUn_randomG09200_001, GSMUA_Achr5G12730_001, GSMUA_Achr8G04190_001, GSMUA_Achr9G13880_001,
GSMUA_AchrUn_randomG12800_001, GSMUA_Achr5G06100_001, GSMUA_AchrUn_randomG19180_001, GSMUA_Achr2G08960_001, GSMUA_Achr3G26640_001, GSMUA_Achr4G20800_001, GSMUA_Achr10G11060_001, GSMUA_Achr3G01220_001, GSMUA_Achr2G20240_001, GSMUA_Achr3G13200_001, GSMUA_Achr2G12300_001, GSMUA_Achr10G27110_001, GSMUA_AchrUn_randomG21650_001, GSMUA_Achr1G24050_001, GSMUA_Achr6G15770_001, GSMUA_Achr10G20480_001, GSMUA_Achr10G14940_001, GSMUA_Achr4G31260_001, GSMUA_Achr5G14050_001, GSMUA_Achr3G07850_001, GSMUA_Achr6G15370_001, GSMUA_Achr1G16170_001, GSMUA_Achr5G26930_001, GSMUA_Achr8G06920_001, GSMUA_Achr10G23770_001,
GSMUA_Achr11G16740_001, GSMUA_Achr5G05310_001, GSMUA_Achr3G30170_001, GSMUA_Achr8G27420_001, GSMUA_Achr1G22870_001, GSMUA_Achr9G20510_001, GSMUA_Achr11G00930_001, GSMUA_Achr2G04430_001, GSMUA_AchrUn_randomG00700_001, GSMUA_Achr11G16300_001, GSMUA_Achr8G14870_001, GSMUA_Achr5G21650_001, GSMUA_Achr6G17530_001, GSMUA_Achr10G00300_001, GSMUA_AchrUn_randomG17430_001, GSMUA_Achr2G16720_001, GSMUA_Achr3G31630_001, GSMUA_Achr8G25030_001, GSMUA_Achr1G00870_001, GSMUA_Achr7G20780_001, GSMUA_Achr9G10980_001, GSMUA_Achr11G20720_001, GSMUA_Achr10G11450_001, GSMUA_Achr5G15570_001, GSMUA_Achr4G00740_001,
GSMUA_Achr5G23980_001, GSMUA_Achr10G19430_001, GSMUA_Achr1G07350_001, GSMUA_Achr5G06470_001, GSMUA_Achr8G00520_001, GSMUA_Achr9G03720_001, GSMUA_Achr3G30390_001, GSMUA_Achr6G06770_001, GSMUA_Achr10G26460_001, GSMUA_Achr8G29730_001, GSMUA_Achr11G08750_001, GSMUA_Achr3G18140_001, GSMUA_Achr7G15190_001, GSMUA_Achr8G22550_001, GSMUA_Achr10G05760_001, GSMUA_Achr8G28550_001, GSMUA_Achr4G19650_001, GSMUA_Achr4G11300_001, GSMUA_Achr7G14360_001, GSMUA_Achr3G01770_001, GSMUA_Achr9G03630_001, GSMUA_Achr6G27730_001, GSMUA_Achr4G28160_001, GSMUA_Achr2G03380_001, GSMUA_Achr11G03240_001,
GSMUA_Achr11G04160_001, GSMUA_Achr2G22590_001, GSMUA_Achr3G30720_001, GSMUA_Achr2G19810_001, GSMUA_Achr11G04810_001, GSMUA_Achr10G03220_001, GSMUA_Achr4G20300_001, GSMUA_Achr2G19940_001, GSMUA_Achr8G33230_001, GSMUA_Achr9G04780_001, GSMUA_Achr2G19070_001, GSMUA_Achr4G23600_001, GSMUA_Achr7G19130_001, GSMUA_Achr11G00510_001, GSMUA_Achr5G06530_001, GSMUA_Achr5G05220_001, GSMUA_Achr2G18540_001, GSMUA_Achr1G18240_001, GSMUA_Achr7G15010_001, GSMUA_Achr11G21580_001, GSMUA_Achr5G10840_001, GSMUA_Achr10G23870_001, GSMUA_Achr4G32760_001, GSMUA_Achr8G30540_001, GSMUA_Achr6G30060_001,
GSMUA_Achr4G23050_001, GSMUA_Achr4G32750_001, GSMUA_Achr2G19840_001, GSMUA_Achr6G36710_001, GSMUA_Achr6G01640_001, GSMUA_Achr5G18330_001, GSMUA_Achr10G00990_001, GSMUA_Achr1G12670_001, GSMUA_Achr8G26890_001, GSMUA_Achr5G26230_001, GSMUA_Achr10G12970_001, GSMUA_Achr1G25430_001, GSMUA_Achr3G21750_001, GSMUA_Achr7G18470_001, GSMUA_Achr8G26370_001, GSMUA_Achr8G01750_001, GSMUA_Achr9G09630_001, GSMUA_Achr3G07250_001, GSMUA_Achr3G18830_001, GSMUA_Achr6G04280_001, GSMUA_Achr3G24110_001, GSMUA_Achr2G18010_001, GSMUA_Achr11G24700_001, GSMUA_Achr6G35000_001, GSMUA_Achr1G03210_001,
GSMUA_Achr11G24490_001, GSMUA_Achr1G01290_001, GSMUA_Achr4G33200_001, GSMUA_Achr5G18790_001, GSMUA_Achr11G05100_001, GSMUA_Achr11G20240_001, GSMUA_Achr3G08780_001, GSMUA_AchrUn_randomG25220_001, GSMUA_Achr2G07730_001, GSMUA_Achr5G18500_001, GSMUA_Achr10G04930_001, GSMUA_Achr4G04780_001, GSMUA_AchrUn_randomG13080_001, GSMUA_Achr8G18350_001, GSMUA_Achr6G12970_001, GSMUA_Achr8G01680_001, GSMUA_Achr6G08330_001, GSMUA_Achr4G23900_001, GSMUA_Achr6G06050_001, GSMUA_Achr3G28720_001, GSMUA_Achr8G16730_001, GSMUA_Achr5G29000_001, GSMUA_Achr5G13770_001, GSMUA_Achr4G05860_001, GSMUA_Achr4G17710_001,
GSMUA_Achr1G12130_001, GSMUA_Achr6G05800_001, GSMUA_AchrUn_randomG04500_001, GSMUA_Achr5G02720_001, GSMUA_Achr5G27340_001, GSMUA_Achr6G14690_001, GSMUA_Achr11G25870_001, GSMUA_AchrUn_randomG26360_001, GSMUA_Achr4G32680_001, GSMUA_Achr10G24730_001, GSMUA_Achr11G22000_001, GSMUA_Achr6G21670_001, GSMUA_Achr6G06990_001, GSMUA_Achr4G00540_001, GSMUA_Achr5G29010_001, GSMUA_Achr4G22070_001, GSMUA_Achr3G17650_001, GSMUA_Achr2G17690_001, GSMUA_Achr1G04610_001, GSMUA_Achr2G00380_001, GSMUA_Achr10G18480_001, GSMUA_Achr8G21030_001, GSMUA_Achr10G15110_001, GSMUA_Achr7G18030_001, GSMUA_Achr8G27730_001,
GSMUA_Achr5G12740_001, GSMUA_Achr4G32960_001, GSMUA_Achr10G11930_001, GSMUA_Achr1G07470_001, GSMUA_AchrUn_randomG15890_001, GSMUA_AchrUn_randomG14470_001, GSMUA_Achr8G19630_001, GSMUA_Achr9G26590_001, GSMUA_Achr6G06660_001, GSMUA_Achr3G15040_001, GSMUA_Achr6G01460_001, GSMUA_Achr3G00100_001, GSMUA_Achr6G09200_001, GSMUA_Achr6G27540_001, GSMUA_Achr11G02030_001, GSMUA_Achr10G09560_001, GSMUA_Achr10G09800_001, GSMUA_Achr6G03140_001, GSMUA_Achr8G03220_001, GSMUA_Achr10G09440_001, GSMUA_Achr2G12270_001, GSMUA_Achr1G07170_001, GSMUA_Achr7G22730_001, GSMUA_Achr10G25310_001, GSMUA_Achr2G03900_001,
GSMUA_Achr5G05750_001, GSMUA_Achr7G14690_001, GSMUA_Achr9G03090_001, GSMUA_Achr6G19160_001, GSMUA_Achr7G13790_001, GSMUA_AchrUn_randomG25680_001, GSMUA_Achr3G13060_001, GSMUA_Achr8G17602_001, GSMUA_Achr3G03570_001, GSMUA_Achr11G02350_001, GSMUA_Achr10G25110_001, GSMUA_AchrUn_randomG01220_001, GSMUA_Achr8G25450_001, GSMUA_Achr11G08710_001, GSMUA_AchrUn_randomG05820_001, GSMUA_Achr11G21710_001, GSMUA_Achr7G12230_001, GSMUA_Achr8G07530_001, GSMUA_Achr6G27030_001, GSMUA_Achr4G29240_001, GSMUA_Achr6G24210_001, GSMUA_Achr1G01720_001, GSMUA_AchrUn_randomG18870_001, GSMUA_Achr4G06510_001, GSMUA_Achr3G12880_001,
GSMUA_Achr1G21300_001, GSMUA_Achr8G02650_001, GSMUA_AchrUn_randomG02680_001, GSMUA_Achr3G14300_001, GSMUA_Achr10G18440_001, GSMUA_Achr6G18130_001, GSMUA_Achr4G27260_001, GSMUA_AchrUn_randomG02410_001, GSMUA_Achr4G11750_001, GSMUA_Achr1G15080_001, GSMUA_Achr11G18590_001, GSMUA_Achr5G12210_001, GSMUA_Achr8G22080_001, GSMUA_Achr6G03950_001, GSMUA_Achr5G22800_001, GSMUA_Achr10G06090_001, GSMUA_Achr1G20110_001, GSMUA_AchrUn_randomG14850_001, GSMUA_Achr10G16370_001, GSMUA_Achr3G10630_001, GSMUA_Achr5G08600_001, GSMUA_Achr5G07490_001, GSMUA_Achr2G20100_001, GSMUA_Achr3G31550_001, GSMUA_Achr2G15360_001,
GSMUA_Achr2G03910_001, GSMUA_Achr7G14390_001, GSMUA_Achr4G02190_001, GSMUA_Achr4G17510_001, GSMUA_Achr10G15790_001, GSMUA_Achr10G28270_001, GSMUA_Achr2G01410_001, GSMUA_Achr10G29650_001, GSMUA_Achr11G03520_001, GSMUA_Achr1G14270_001, GSMUA_Achr1G10350_001, GSMUA_Achr6G07100_001, GSMUA_Achr11G05280_001, GSMUA_Achr8G27000_001, GSMUA_Achr10G07810_001, GSMUA_Achr4G19450_001, GSMUA_Achr8G31510_001, GSMUA_Achr6G12740_001, GSMUA_Achr6G00420_001, GSMUA_Achr7G06450_001, GSMUA_Achr6G33050_001, GSMUA_Achr2G19090_001, GSMUA_Achr3G24930_001, GSMUA_Achr7G15350_001, GSMUA_Achr11G24140_001,
GSMUA_Achr9G28300_001, GSMUA_Achr2G13020_001, GSMUA_Achr11G17860_001, GSMUA_Achr2G03760_001, GSMUA_Achr11G23870_001, GSMUA_Achr10G02400_001, GSMUA_Achr6G15393_001, GSMUA_Achr11G03320_001, GSMUA_Achr8G11010_001, GSMUA_Achr5G28980_001, GSMUA_Achr2G08400_001, GSMUA_Achr10G13830_001, GSMUA_Achr2G05320_001, GSMUA_Achr5G14940_001, GSMUA_Achr4G29290_001, GSMUA_Achr3G16060_001, GSMUA_Achr8G08100_001, GSMUA_Achr6G17890_001, GSMUA_Achr3G32060_001, GSMUA_Achr3G05150_001, GSMUA_Achr8G30690_001, GSMUA_Achr3G03520_001, GSMUA_Achr9G01930_001, GSMUA_Achr2G09580_001, GSMUA_Achr2G10430_001,
GSMUA_Achr8G08390_001, GSMUA_Achr2G13050_001, GSMUA_Achr8G09330_001, GSMUA_Achr7G18560_001, GSMUA_Achr8G00770_001, GSMUA_Achr11G03130_001, GSMUA_Achr6G24050_001, GSMUA_Achr7G26130_001, GSMUA_Achr4G23920_001, GSMUA_Achr9G19780_001, GSMUA_Achr3G13240_001, GSMUA_Achr5G02420_001, GSMUA_Achr4G07880_001, GSMUA_Achr4G33210_001, GSMUA_Achr4G23250_001, GSMUA_Achr10G02030_001, GSMUA_Achr3G13570_001, GSMUA_AchrUn_randomG13230_001, GSMUA_Achr8G13990_001, GSMUA_Achr9G13810_001, GSMUA_Achr5G02370_001, GSMUA_Achr6G15880_001, GSMUA_Achr6G11170_001, GSMUA_Achr2G14030_001, GSMUA_Achr2G06280_001,
GSMUA_Achr8G05360_001, GSMUA_Achr9G21960_001, GSMUA_Achr1G07870_001, GSMUA_Achr6G31840_001, GSMUA_Achr4G11880_001, GSMUA_Achr9G17570_001, GSMUA_Achr11G15630_001, GSMUA_Achr3G05880_001, GSMUA_Achr9G10880_001, GSMUA_Achr5G05140_001, GSMUA_Achr2G21290_001, GSMUA_Achr5G02400_001, GSMUA_Achr7G10700_001, GSMUA_Achr7G13740_001, GSMUA_Achr9G06270_001, GSMUA_Achr8G32210_001, GSMUA_Achr5G15562_001, GSMUA_Achr3G07350_001, GSMUA_Achr8G13910_001, GSMUA_Achr3G08470_001, GSMUA_Achr3G09960_001, GSMUA_Achr9G18580_001, GSMUA_Achr1G11170_001, GSMUA_Achr6G11680_001, GSMUA_Achr8G30450_001,
GSMUA_Achr8G19360_001, GSMUA_Achr10G11410_001, GSMUA_Achr8G11110_001, GSMUA_Achr8G26260_001, GSMUA_Achr7G09370_001, GSMUA_Achr8G22300_001, GSMUA_Achr1G17930_001, GSMUA_Achr10G13840_001, GSMUA_Achr7G27590_001, GSMUA_Achr9G06520_001, GSMUA_Achr5G16340_001, GSMUA_Achr3G19240_001, GSMUA_Achr3G05530_001, GSMUA_Achr8G00200_001, GSMUA_Achr7G11090_001, GSMUA_Achr9G19520_001, GSMUA_Achr4G07760_001, GSMUA_Achr6G00150_001, GSMUA_Achr11G16930_001, GSMUA_Achr10G13860_001, GSMUA_Achr9G26090_001, GSMUA_AchrUn_randomG22890_001, GSMUA_Achr10G00500_001, GSMUA_Achr1G14430_001, GSMUA_Achr3G22570_001,
GSMUA_Achr3G11050_001, GSMUA_Achr10G03610_001, GSMUA_Achr4G08640_001, GSMUA_Achr1G00380_001, GSMUA_Achr5G28990_001, GSMUA_Achr6G12980_001, GSMUA_Achr3G09540_001, GSMUA_Achr9G17700_001, GSMUA_Achr11G03810_001, GSMUA_Achr5G04900_001, GSMUA_Achr3G27170_001, GSMUA_AchrUn_randomG05420_001, GSMUA_Achr3G30400_001, GSMUA_Achr8G06090_001, GSMUA_Achr3G29980_001, GSMUA_Achr1G06040_001, GSMUA_AchrUn_randomG22740_001, GSMUA_Achr8G12050_001, GSMUA_Achr6G00580_001, GSMUA_Achr9G09120_001, GSMUA_Achr4G14010_001, GSMUA_Achr6G28020_001, GSMUA_AchrUn_randomG04340_001, GSMUA_Achr6G11580_001, GSMUA_Achr7G22060_001,
GSMUA_Achr1G16220_001, GSMUA_Achr7G17560_001, GSMUA_Achr6G33090_001, GSMUA_Achr4G12060_001, GSMUA_Achr8G22150_001, GSMUA_Achr8G01650_001, GSMUA_Achr11G12400_001, GSMUA_Achr10G01110_001, GSMUA_Achr5G28970_001, GSMUA_AchrUn_randomG07480_001, GSMUA_Achr2G03240_001, GSMUA_Achr4G13360_001, GSMUA_Achr8G31800_001, GSMUA_AchrUn_randomG25050_001, GSMUA_Achr11G22080_001, GSMUA_Achr9G07630_001, GSMUA_Achr4G29370_001, GSMUA_Achr7G22130_001, GSMUA_Achr6G24780_001, GSMUA_Achr10G08450_001, GSMUA_Achr9G25950_001, GSMUA_Achr7G00390_001, GSMUA_Achr4G09490_001, GSMUA_Achr11G04820_001, GSMUA_Achr9G23400_001,
GSMUA_Achr8G10530_001, GSMUA_Achr3G02440_001, GSMUA_Achr1G18690_001, GSMUA_Achr9G22710_001, GSMUA_Achr9G23240_001, GSMUA_Achr9G27210_001, GSMUA_Achr4G29100_001, GSMUA_Achr6G32790_001, GSMUA_Achr7G19380_001, GSMUA_Achr5G23260_001, GSMUA_Achr11G09300_001, GSMUA_Achr4G07390_001, GSMUA_Achr7G05770_001, GSMUA_Achr9G10470_001, GSMUA_Achr1G17160_001, GSMUA_AchrUn_randomG14000_001, GSMUA_Achr10G03630_001, GSMUA_Achr3G25930_001, GSMUA_Achr10G11540_001, GSMUA_Achr11G06390_001, GSMUA_Achr7G11640_001, GSMUA_Achr8G18090_001, GSMUA_Achr11G15810_001, GSMUA_Achr10G21970_001, GSMUA_Achr6G26450_001,
GSMUA_Achr10G13600_001, GSMUA_Achr11G24950_001, GSMUA_AchrUn_randomG26030_001, GSMUA_Achr11G01440_001, GSMUA_Achr8G02810_001, GSMUA_Achr3G02070_001, GSMUA_Achr2G00750_001, GSMUA_Achr11G14380_001, GSMUA_Achr3G19380_001, GSMUA_Achr6G19220_001, GSMUA_Achr5G17210_001, GSMUA_Achr8G34230_001, GSMUA_Achr11G08360_001, GSMUA_AchrUn_randomG15670_001, GSMUA_Achr9G04490_001, GSMUA_AchrUn_randomG26450_001, GSMUA_Achr10G29610_001, GSMUA_Achr6G24810_001, GSMUA_Achr4G24230_001, GSMUA_Achr4G09790_001, GSMUA_Achr2G12870_001, GSMUA_Achr7G21650_001, GSMUA_Achr6G03940_001, GSMUA_Achr11G09990_001, GSMUA_AchrUn_randomG24010_001,
GSMUA_Achr1G26900_001, GSMUA_Achr10G09610_001, GSMUA_Achr1G21580_001, GSMUA_Achr10G02420_001, GSMUA_AchrUn_randomG20050_001, GSMUA_Achr5G01820_001, GSMUA_Achr1G16310_001, GSMUA_Achr7G16480_001, GSMUA_Achr3G07860_001, GSMUA_Achr8G12110_001, GSMUA_Achr9G14210_001, GSMUA_Achr11G07870_001, GSMUA_Achr7G20680_001, GSMUA_Achr11G14960_001, GSMUA_Achr11G21890_001, GSMUA_Achr8G23210_001, GSMUA_Achr3G10340_001, GSMUA_AchrUn_randomG00440_001, GSMUA_Achr8G13240_001, GSMUA_Achr4G20920_001, GSMUA_Achr6G29550_001, GSMUA_Achr10G09470_001, GSMUA_Achr10G08560_001, GSMUA_Achr4G26170_001, GSMUA_Achr5G06480_001
